(R)-mevalonate biosynthesis in Gossypium gossypioides

Class: Metabolic intermediate biosynthesis. Proteins placed by automatic annotation (unreviewed entries).

Sub-pathway: (R)-mevalonate from acetyl-CoA
Step 2 of 3: hydroxymethylglutaryl-CoA synthase (EC 2.3.3.10). Genes: Gogos_019672 (A0A7J9BI73), Gogos_010695 (A0A7J9BM00), Gogos_006964 (A0A7J9C768)
  acetoacetyl-CoA + acetyl-CoA + H2O = (3S)-3-hydroxy-3-methylglutaryl-CoA + CoA + H(+) [RHEA:10188]
Step 3 of 3: hydroxymethylglutaryl-CoA reductase (NADPH) (EC 1.1.1.34). Genes: Gogos_017398 (A0A7J9BCN3), Gogos_018084 (A0A7J9BCZ5), Gogos_002340 (A0A7J9CR94)
  (R)-mevalonate + 2 NADP(+) + CoA = (3S)-3-hydroxy-3-methylglutaryl-CoA + 2 NADPH + 2 H(+) [RHEA:15989]

Not placed at a step:
Other members. Genes: Gogos_005707 (A0A7J9C3C5), Gogos_002340 (A0A7J9CR37), Gogos_000490 (A0A7J9CTL3)
